Organism: Mesorhizobium atlanticum. Proteins placed by automatic annotation (unreviewed entries).

Sub-pathway: spermidine from putrescine
Step 1 of 1: spermidine synthase (EC 2.5.1.16); thermospermine synthase (EC 2.5.1.79). Genes: speE (DPM35_02470, A0A330H2T2)
  S-adenosyl 3-(methylsulfanyl)propylamine + putrescine = S-methyl-5'-thioadenosine + spermidine + H(+) [RHEA:12721]
  S-adenosyl 3-(methylsulfanyl)propylamine + spermidine = thermospermine + S-methyl-5'-thioadenosine + H(+) [RHEA:30515]

Pathway: spermidine biosynthesis (amine and polyamine biosynthesis) in Mesorhizobium atlanticum.
